L-leucine biosynthesis in Arthrobacter ulcerisalmonis

Class: Amino-acid biosynthesis. Proteins placed by automatic annotation (unreviewed entries).

Sub-pathway: L-leucine from 3-methyl-2-oxobutanoate
Step 1 of 4: 2-isopropylmalate synthase (EC 2.3.3.13). Genes: leuA (PSET11_02725, A0A3P5X8H9)
  3-methyl-2-oxobutanoate + acetyl-CoA + H2O = (2S)-2-isopropylmalate + CoA + H(+) [RHEA:21524]
Step 2 of 4: 3-isopropylmalate dehydratase (EC 4.2.1.33). Genes: leuC (PSET11_02266, A0A3P5X532), leuD (PSET11_02267, A0A3P5XLR3)
  (2R,3S)-3-isopropylmalate = (2S)-2-isopropylmalate [RHEA:32287]
Step 3 of 4: 3-isopropylmalate dehydrogenase (EC 1.1.1.85). Genes: leuB (PSET11_02253, A0A3P5X353)
  (2R,3S)-3-isopropylmalate + NAD(+) = 4-methyl-2-oxopentanoate + CO2 + NADH [RHEA:32271]
Step 4 of 4: branched-chain-amino-acid transaminase (EC 2.6.1.42). Genes: ilvE (PSET11_02254, A0A3P5X512)
  L-leucine + 2-oxoglutarate = 4-methyl-2-oxopentanoate + L-glutamate [RHEA:18321]
  L-isoleucine + 2-oxoglutarate = (S)-3-methyl-2-oxopentanoate + L-glutamate [RHEA:24801]
  L-valine + 2-oxoglutarate = 3-methyl-2-oxobutanoate + L-glutamate [RHEA:24813]
